Tyrosine metabolism - Chryseobacterium nepalense
KEGG pathway cnp00350
Organism: Chryseobacterium nepalense (Prokaryotes > Bacteria > Bacteroidota > Chryseobacterium)
The steps and any description are KEGG's general ones. This genome's genes are matched to them by orthology.
Class: Metabolism > Amino acid metabolism

Tyrosine degradation, tyrosine => homogentisate (module M00044, partly present)
1) L-Tyrosine <=> 3-(4-Hydroxyphenyl)pyruvate. L-Tyrosine + 2-Oxoglutarate <=> 3-(4-Hydroxyphenyl)pyruvate + L-Glutamate (R00734, EC 2.6.1.1, 2.6.1.9). Catalysed by aspartate aminotransferase: M0D58_01925, M0D58_03325, M0D58_14895; histidinol-phosphate aminotransferase: hisC (M0D58_02700).
2) 3-(4-Hydroxyphenyl)pyruvate => Homogentisate. 3-(4-Hydroxyphenyl)pyruvate + Oxygen <=> Homogentisate + CO2 (R02521, EC 1.13.11.27). Catalysed by 4-hydroxyphenylpyruvate dioxygenase: hppD (M0D58_06925).
3) Homogentisate => 4-Maleylacetoacetate. Homogentisate + Oxygen <=> 4-Maleylacetoacetate (R02519, EC 1.13.11.5). Catalysed by homogentisate 1,2-dioxygenase: M0D58_06915.
4) 4-Maleylacetoacetate => 4-Fumarylacetoacetate. Reaction R03181. No gene is listed for this step.
5) 4-Fumarylacetoacetate => Acetoacetate + Fumarate. Acetoacetate + Fumarate <=> 4-Fumarylacetoacetate + H2O (R01364, EC 3.7.1.2). Catalysed by fumarylacetoacetase: fahA (M0D58_06935).

Further reactions
- Succinate semialdehyde => Succinate. Succinate semialdehyde + NAD+ + H2O <=> Succinate + NADH + H+ (R00713, EC 1.2.1.16). Catalysed by succinate-semialdehyde dehydrogenase / glutarate-semialdehyde dehydrogenase: M0D58_08890.
- Succinate semialdehyde => Succinate. Succinate semialdehyde + NADP+ + H2O <=> Succinate + NADPH + H+ (R00714, EC 1.2.1.16, 1.2.1.79). Catalysed by succinate-semialdehyde dehydrogenase / glutarate-semialdehyde dehydrogenase: M0D58_08890.
- 3,4-Dihydroxyphenylethyleneglycol <=> 3,4-Dihydroxymandelaldehyde. 3,4-Dihydroxyphenylethyleneglycol + NAD+ <=> 3,4-Dihydroxymandelaldehyde + NADH + H+ (R04880, EC 1.1.1.1). Catalysed by alcohol dehydrogenase, propanol-preferring: adhP (M0D58_16135).
